A KEGG organism pathway
Organism: Amycolatopsis mediterranei S699 (Prokaryotes > Bacteria > Actinomycetota > Amycolatopsis)
Genes are placed on KEGG's reference pathway by orthology. The organism may not use every step.

## Interactions and regulation (reference wiring, genes placed by orthology)
* Key: -> activation, -| inhibition, => induced expression, =| repressed expression, --- binding, -+- dissociation, ..> indirect effect, -/- lost interaction, ... state change.
* RAM_22930 [ptsI]/RAM_47770 [ptsI] -> RAM_13850 [ptsH]/RAM_22905 [ptsH] (phosphorylation)
* RAM_13850 [ptsH]/RAM_22905 [ptsH] -> RAM_13870 [crr]; RAM_13855 [nagE]; RAM_06950 [manXa] (phosphorylation)
* RAM_13870 [crr] is linked to D-Glucose 6-phosphate (relation type not given)
* RAM_06950 [manXa] is linked to D-Mannose 6-phosphate (relation type not given)
* RAM_13855 [nagE] is linked to N-Acetyl-D-glucosamine 6-phosphate (relation type not given)
* RAM_13870 [crr] is linked to Maltose 6'-phosphate/D-Glucose 6-phosphate (relation type not given)
* RAM_13870 [crr] is linked to Arbutin 6-phosphate/Salicin 6-phosphate/6-Phospho-beta-D-glucosyl-(1,4)-D-glucose (relation type not given)
* RAM_13870 [crr] is linked to N-Acetylmuramic acid 6-phosphate (relation type not given)
* RAM_13870 [crr] is linked to alpha,alpha'-Trehalose 6-phosphate (relation type not given)
* RAM_13850 [ptsH]/RAM_22905 [ptsH] -> RAM_22910 [fruA]/RAM_22915 [fruB] (phosphorylation)
* D-Glucose is linked to RAM_13870 [crr] (relation type not given)
* D-Mannose is linked to RAM_06950 [manXa] (relation type not given)
* RAM_22920 [fruK]/RAM_40165 [fruK] is linked to beta-D-Fructose 1,6-bisphosphate (relation type not given)
* N-Acetyl-D-glucosamine is linked to RAM_13855 [nagE] (relation type not given)
* Maltose/D-Glucose is linked to RAM_13870 [crr] (relation type not given)
* Arbutin/Salicin/Cellobiose is linked to RAM_13870 [crr] (relation type not given)
* alpha,alpha-Trehalose is linked to RAM_13870 [crr] (relation type not given)
* N-Acetylmuramate is linked to RAM_13870 [crr] (relation type not given)

## Genes
* RAM_22930: phosphotransferase system EI component [K08483; EC 2.7.3.9]
* RAM_47770: phosphotransferase system EI component [K08483; EC 2.7.3.9]
* RAM_13850: phosphocarrier protein [K02784]
* RAM_22905: HPr family phosphocarrier protein [K02784]
* RAM_13870: PTS system, glucose/maltose/N-acetylglucosamine-specific IIA component [K02777; EC 2.7.1.-]
* RAM_13855: PTS system, glucose/maltose/N-acetylglucosamine-specific IIC component [K02804; EC 2.7.1.193]
* RAM_06950: mannose/sorbose-specific IIA subunit of PTS system [K02793; EC 2.7.1.191]
* RAM_22910: PTS system, fructose-specific IIBC component [K02770; EC 2.7.1.202]
* RAM_22915: PTS system, fructose-specific IIA component [K02768; EC 2.7.1.202]
* RAM_22920: 1-phosphofructokinase [K00882; EC 2.7.1.56]
* RAM_40165: 1-phosphofructokinase [K00882; EC 2.7.1.56]

The pathway described above: Phosphotransferase system (PTS) - Amycolatopsis mediterranei S699
KEGG pathway amn02060
Class: Environmental Information Processing > Membrane transport

The phosphoenolpyruvate (PEP)-dependent phosphotransferase system (PTS) is a major mechanism used by bacteria for uptake of carbohydrates, particularly hexoses, hexitols, and disaccharides, where the source of energy is from PEP. The PTS consists of two general components, enzyme I (EI) and histidine phosphocarrier protein (HPr), and of membrane-bound sugar specific permeases (enzymes II). Each enzyme II (EII) complex consists of one or two hydrophobic integral membrane domains (domains C and D) and two hydrophilic domains (domains A and B). EII complexes may exist as distinct proteins or as a single multidomain protein. The PTS catalyzes the uptake of carbohydrates and their conversion into their respective phosphoesters during transport. There are four successive phosphoryl transfers in the PTS. Initial autophosphorylation of EI, using PEP as a substrate, is followed by transfer of the phosphoryl group from EI to HPr. EIIA catalyzes the self-phosphoryl transfer from HPr after which the phosphoryl group is transferred to histidine or cysteine residues of EIIB. The sugar is transported through the membrane-bound EIIC and is phosphorylated by the appropriate sugar-specific EIIB.
